One subsystem of 2754045.3 (emmamglass/ProbioticsAndWomensHealth), a genome-scale metabolic model of Aeromicrobium phoceense: 22 reactions and 24 genes.
The model file names no subsystems; reactions are grouped by the subsystem or pathway that their identifiers have in BiGG, VMH, KEGG or MetaCyc, so a group may be only a fragment of its pathway.
Identifiers like cet:B8281_03300 are KEGG genes, often of other species, which seem to stand in for this genome's matching genes.

1. 3-Mercaptolactate:NAD+ oxidoreductase, EC 1.1.1.27
   3-Mercaptolactate + NAD ⇌ NADH + H+ + Mercaptopyruvate  (cytosol)
   Genes: cet:B8281_03300

2. 3-Mercaptopyruvate:cyanide sulfurtransferase, EC 2.8.1.2
   Mercaptopyruvate + Sulfite ⇌ Pyruvate + H2S2O3  (cytosol)
   Genes: gta:BCM27_11710 or aer:AERYTH_14280 or rop:ROP_30000

3. L-cysteate bisulfite-lyase (deaminating), EC 4.4.1.25
   H2O + L-Cysteate ⇌ NH3 + Pyruvate + Sulfite  (cytosol)
   Genes: kphy:AOZ06_21100

4. O3-Acetyl-L-serine acetate-lyase (adding hydrogen sulfide), EC 2.5.1.47, 2.5.1.48
   H2S2O3 + O-Acetyl-L-serine ⇌ S-sulfocysteine + Acetate + H+  (cytosol)
   Genes: atw:C0099_06345

5. Serine Acetyltransferase, EC 2.3.1.30
   Acetyl-CoA + L-Serine ⇌ CoA + O-Acetyl-L-serine  (cytosol)
   Genes: mgg:MPLG2_0106

6. Cysteine Synthase, EC 2.5.1.47, 2.5.1.65
   H2S + O-Acetyl-L-serine → Acetate + L-Cysteine  (cytosol)
   Genes: aef:GEV26_15770 or pfla:Pflav_073950

7. O-Acetyl-L-Homoserine Succinate-Lyase (Adding Cysteine), EC 2.5.1.48
   O-Acetyl-L-homoserine + L-Cysteine → Acetate + H+ + Cystathionine  (cytosol)
   Genes: aef:GEV26_05975 or aer:AERYTH_10145

8. O-Succinylhomoserine (Thiol)-Lyase, EC 2.5.1.48, 4.2.99.9
   L-Cysteine + O-Succinyl-L-homoserine → (2R)-2-azaniumyl-4-{[(2R)-2-azaniumyl-2-carboxylatoethyl]sulfanyl}butanoate + Succinate + H+  (cytosol)
   Genes: aef:GEV26_05975 or aer:AERYTH_10145

9. Homoserine O-Succinyltransferase, EC 2.3.1.46
   Succinyl-CoA + L-Homoserine → CoA + O-Succinyl-L-homoserine  (cytosol)
   Genes: aef:GEV26_17290

10. METBALT-RXN, EC 2.5.1.48, 4.3.1.-
   O-Succinyl-L-homoserine + H2O → NH3 + Succinate + H+ + 2-Oxobutyrate  (cytosol)
   Genes: aef:GEV26_05975 or aer:AERYTH_10145

11. Acetyl-CoA:L-homoserine O-acetyltransferase, EC 2.3.1.31
   Acetyl-CoA + L-Homoserine → CoA + O-Acetyl-L-homoserine  (cytosol)
   Genes: aef:GEV26_17290

12. O-Acetyl-L-Homoserine:Hydrogen Sulfide S-(3-Amino-3-Carboxypropyl)Transferase, EC 2.5.1.49, 4.2.99.10
   H2S + O-Acetyl-L-homoserine → Acetate + Homocysteine  (cytosol)
   Genes: aez:C3E78_17535 or mgy:MGMSRv2__0393

13. 5-Methyltetrahydropteroyltriglutamate---Homocysteine S-Methyltransferase, EC 2.1.1.14
   Homocysteine + 5-Methyltetrahydropteroyltri-L-glutamate → L-Methionine + Tetrahydropteroyltri-L-glutamate  (cytosol)
   Genes: gry:D7I44_01340

14. Methionine Adenosyltransferase, EC 2.5.1.6
   H2O + ATP + L-Methionine → Phosphate + PPi + S-Adenosyl-L-methionine + H+  (cytosol)
   Genes: aez:C3E78_10175

15. DNA (cytosine-5-)-methyltransferase, EC 2.1.1.37
   DNA cytosine + S-Adenosyl-L-methionine ⇌ DNA 5-methylcytosine + S-Adenosyl-homocysteine + H+  (cytosol)
   Genes: ank:AnaeK_3948 or foh:FORMA_13150

16. ADENOSYLHOMOCYSTEINASE-RXN, EC 3.3.1.1
   H2O + S-Adenosyl-homocysteine ⇌ Homocysteine + Adenosine  (cytosol)
   Genes: aez:C3E78_12820

17. S-Adenosyl-L-methionine:L-homocysteine S-methyltransferase, EC 2.1.1.10
   S-Adenosyl-L-methionine + Homocysteine → S-Adenosyl-homocysteine + L-Methionine + H+  (cytosol)
   Genes: serj:SGUI_0375

18. S-Adenosyl-L-homocysteine homocysteinylribohydrolase, EC 3.2.2.9
   H2O + S-Adenosyl-homocysteine ⇌ S-Ribosylhomocysteine + Adenine  (cytosol)
   Genes: req:REQ_32160

19. S-Methyl-5'-Thioadenosine:Phosphate S-Methyl-5-Thio-Alpha-D-Ribosyl-Transferase, EC 2.4.2.28
   methylthioribose-1-phosphate + Adenine → Phosphate + 5-Methylthioadenosine  (cytosol)
   Genes: thef:E1B22_09150

20. 5'-methylthioadenosine nucleosidase, EC 3.2.2.16, 3.2.2.9
   H2O + 5-Methylthioadenosine ⇌ 5-Methylthio-D-ribose + Adenine  (cytosol)
   Genes: req:REQ_32160

21. 5-Methyltetrahydrofolate:L-homocysteine S-methyltransferase, EC 2.1.1.13
   Homocysteine + 5-Methyltetrahydrofolate ⇌ L-Methionine + Tetrahydrofolate  (cytosol)
   Genes: aer:AERYTH_09010

22. (R)-2-hydroxyacid:NAD+ oxidoreductase, EC 1.1.1.272, 1.1.1.337
   (2R)-3-Sulfolactate + NAD ⇌ 3-Sulfopyruvate + NADH + H+  (cytosol)
   Genes: muz:H4N58_16005

Subsystem: Cysteine and methionine metabolism